Tryptophan metabolism in Bacteroides thetaiotaomicron ERR2221264
Subsystem of AGORA2 Bacteroides thetaiotaomicron ERR2221264, a genome-scale metabolic model of Bacteroides thetaiotaomicron ERR2221264, version 2.01. It holds 9 reactions and 7 genes.

reaction | equation | compartment | EC | gene rule | PMID
anthranilate synthase | chorismate + L-glutamine → anthranilate + L-glutamate + proton + Pyruvate | cytosol | 4.1.3.27 | ERR2221264.contigs.RAST.CDS.2245 and ERR2221264.contigs.RAST.CDS.2246 | -
anthranilate phosphoribosyltransferase | anthranilate + 5-Phospho-alpha-D-ribose 1-diphosphate → Diphosphate + N-(5-Phospho-D-ribosyl)anthranilate | cytosol | 2.4.2.18 | ERR2221264.contigs.RAST.CDS.2244 | -
phosphoribosylanthranilate isomerase | N-(5-Phospho-D-ribosyl)anthranilate ⇌ 1-(2-Carboxyphenylamino)-1-deoxy-D-ribulose 5-phosphate | cytosol | 5.3.1.24 | ERR2221264.contigs.RAST.CDS.2242 | -
indole-3-glycerol-phosphate synthase | 1-(2-Carboxyphenylamino)-1-deoxy-D-ribulose 5-phosphate + proton → C-(3-Indolyl)-glycerol 3-phosphate + Carbon dioxide + Water | cytosol | 4.1.1.48 | ERR2221264.contigs.RAST.CDS.2243 | -
tryptophan synthase (indoleglycerol phosphate) | C-(3-Indolyl)-glycerol 3-phosphate + L-serine → Glyceraldehyde 3-phosphate + Water + L-tryptophan | cytosol | 4.2.1.20 | ERR2221264.contigs.RAST.CDS.2241 and ERR2221264.contigs.RAST.CDS.2247 | -
(1S,2R)-1-C-(indol-3-yl)glycerol 3-phosphate | C-(3-Indolyl)-glycerol 3-phosphate ⇌ Glyceraldehyde 3-phosphate + Indole | cytosol | 4.2.1.20 | ERR2221264.contigs.RAST.CDS.2241 and ERR2221264.contigs.RAST.CDS.2247 | -
tryptophan synthase (indole) | Indole + L-serine → Water + L-tryptophan | cytosol | 4.2.1.122, 4.2.1.20 | ERR2221264.contigs.RAST.CDS.2241 and ERR2221264.contigs.RAST.CDS.2247 | -
Tryptophanase (L-tryptophan) irreversible | Water + L-tryptophan → Indole + Ammonium + Pyruvate | cytosol | - | - | -
anthranilate synthase 2 | chorismate + Ammonium → anthranilate + Water + proton + Pyruvate | cytosol | 4.1.3.27 | ERR2221264.contigs.RAST.CDS.2246 and ERR2221264.contigs.RAST.CDS.2245 | -

Genes: ERR2221264.contigs.RAST.CDS.2244, ERR2221264.contigs.RAST.CDS.2245, ERR2221264.contigs.RAST.CDS.2246, ERR2221264.contigs.RAST.CDS.2243, ERR2221264.contigs.RAST.CDS.2242, ERR2221264.contigs.RAST.CDS.2241, ERR2221264.contigs.RAST.CDS.2247